Malonyl-CoA biosynthesis in Lautropia dentalis

Class: Lipid metabolism. Proteins placed by automatic annotation (unreviewed entries).

Sub-pathway: malonyl-CoA from acetyl-CoA
Step 1 of 1: biotin carboxylase (EC 6.3.4.14). Genes: accC (EHV23_00205, A0A426FQ20)
  N(6)-biotinyl-L-lysyl-[protein] + hydrogencarbonate + ATP = N(6)-carboxybiotinyl-L-lysyl-[protein] + ADP + phosphate + H(+) [RHEA:13501]
Step 1 of 1: acetyl-CoA carboxytransferase (EC 2.1.3.15). Genes: accD (EHV23_03585, A0A3R8MYE0), accA (EHV23_06720, A0A426FSZ0)
  N(6)-carboxybiotinyl-L-lysyl-[protein] + acetyl-CoA = N(6)-biotinyl-L-lysyl-[protein] + malonyl-CoA [RHEA:54728]
